Biosynthesis of various other secondary metabolites - Macrococcus brunensis
KEGG pathway mbru00997
Organism: Macrococcus brunensis (Prokaryotes > Bacteria > Bacilli > Macrococcus)
Derived from the reference map by orthology, which does not show that the pathway is active here.
Class: Metabolism > Biosynthesis of other secondary metabolites

[Reactions]
  2-[(L-Alanin-3-ylcarbamoyl)methyl]-2-hydroxybutanedioate => 2-[(2-Aminoethylcarbamoyl)methyl]-2-hydroxybutanedioate. 2-[(L-Alanin-3-ylcarbamoyl)methyl]-2-hydroxybutanedioate <=> 2-[(2-Aminoethylcarbamoyl)methyl]-2-hydroxybutanedioate + CO2 (R12309, EC 4.1.1.117). Catalysed by 2-[(L-alanin-3-ylcarbamoyl)methyl]-2-hydroxybutanedioate decarboxylase: MGG13_01660.
  2-[(2-Aminoethylcarbamoyl)methyl]-2-hydroxybutanedioate => 2-[(L-Alanin-3-ylcarbamoyl)methyl]-3-(2-aminoethylcarbamoyl)-2-hydroxypropanoate. ATP + 2-[(2-Aminoethylcarbamoyl)methyl]-2-hydroxybutanedioate + L-2,3-Diaminopropanoate <=> AMP + Diphosphate + 2-[(L-Alanin-3-ylcarbamoyl)methyl]-3-(2-aminoethylcarbamoyl)-2-hydroxypropanoate (R12311, EC 6.3.2.55). Catalysed by 2-[(L-alanin-3-ylcarbamoyl)methyl]-3-(2-aminoethylcarbamoyl)-2-hydroxypropanoate/diaminobutyryl-citryl-ethanolamine synthase: MGG13_01650.
